One subsystem of EMBL GEMs Rhodospirillum centenum SW SW ATCC 51521, a genome-scale metabolic model of Rhodospirillum centenum SW SW ATCC 51521: 11 reactions and 23 genes.
The model file names no subsystems; reactions are grouped by the subsystem or pathway that their identifiers have in BiGG, VMH, KEGG or MetaCyc, so a group may be only a fragment of its pathway.

1. Alanyl aminopeptidase (cys-gly), EC 3.4.13.18
   Cys-Gly + H2O => L-Cysteine + Glycine  (cytosol)
   Genes: WP_012566754.1 or WP_012567134.1 or WP_012567502.1

2. Cysteine Desulfhydrase, EC 4.4.1.8
   L-Cysteine + H2O => Hydrogen sulfide + Ammonium + Pyruvate  (cytosol)
   Genes: WP_012566352.1

3. Cysteine synthase, EC 2.5.1.65
   O-Acetyl-L-serine + Hydrogen sulfide => Acetate + L-Cysteine + H+  (cytosol)
   Genes: WP_012566511.1 or WP_012568193.1

4. Sulfate adenyltransferase, EC 2.7.7.4
   ATP + GTP + H2O + Sulfate => Adenosine 5'-phosphosulfate + GDP + Phosphate + Diphosphate  (cytosol)
   Genes: WP_012565917.1 or (WP_012566089.1 and WP_012567354.1) or (WP_012567354.1 and WP_012567355.1)

5. Adenylyl-sulfate kinase, EC 2.7.1.25
   Adenosine 5'-phosphosulfate + ATP => ADP + H+ + 3'-Phosphoadenylyl sulfate  (cytosol)
   Genes: WP_012567696.1

6. Phosphoadenylyl-sulfate reductase (thioredoxin), EC 1.8.4.8
   3'-Phosphoadenylyl sulfate + Reduced thioredoxin => 2 H+ + Adenosine 3',5'-bisphosphate + Sulfite + Oxidized thioredoxin  (cytosol)
   Genes: WP_012567353.1 or WP_012567988.1 or WP_012568696.1

7. 3',5'-bisphosphate nucleotidase, EC 3.1.3.7
   H2O + Adenosine 3',5'-bisphosphate => AMP + Phosphate  (cytosol)
   Genes: WP_012566247.1 or WP_012566789.1

8. Sulfite reductase  NADPH2, EC 1.8.1.2
   5 H+ + 3 NADPH + Sulfite => 3 H2O + Hydrogen sulfide + 3 NADP+  (cytosol)
   Genes: WP_012565696.1

9. Phosphoadenylyl-sulfate reductase (glutaredoxin), EC 1.8.4.8
   Glutaredoxin (reduced) + 3'-Phosphoadenylyl sulfate => Glutaredoxin (oxidized) + 2 H+ + Adenosine 3',5'-bisphosphate + Sulfite  (cytosol)
   Genes: WP_012566199.1 or WP_012567816.1

10. Serine O-acetyltransferase, EC 2.3.1.30
   Acetyl-CoA + L-Serine <=> O-Acetyl-L-serine + CoA  (cytosol)
   Genes: WP_012565717.1 or WP_012567370.1 or WP_083759271.1

11. O-acetyl-L-serine sulfhydrylase, EC 2.5.1.47
   O-Acetyl-L-serine + Thiosulfate => Acetate + S-Sulfo-L-cysteine  (cytosol)
   Genes: WP_012565438.1

Genes: WP_012567696.1, WP_012566754.1, WP_012567134.1, WP_012567502.1, WP_012566247.1, WP_012566789.1, WP_012566352.1, WP_012566511.1, WP_012568193.1, WP_012567353.1, WP_012567988.1, WP_012568696.1, WP_012566199.1, WP_012567816.1, WP_012565917.1, WP_012566089.1, WP_012567354.1, WP_012567355.1, WP_012565717.1, WP_012567370.1, WP_083759271.1, WP_012565438.1, WP_012565696.1

Subsystem: Cysteine Metabolism